Organism: Arthrobacter alpinus A3, genome GCF_000755585.2 (Actinomycetota); 10 of 11 orthologous groups of one pathway present.

- IlvA, Threonine deaminase (COG1171; EC 4.3.1.19): MB46_RS02075 (WP_044574340.1, 412 aa), MB46_RS04805 (WP_044572051.1, 310 aa)
- IlvB, Acetolactate synthase large subunit (COG0028; EC 2.2.1.6): MB46_RS01165 (WP_044577024.1, 559 aa), MB46_RS06515 (WP_044573139.1, 538 aa), MB46_RS10225 (WP_044579496.1, 629 aa), MB46_RS16475 (WP_044574883.1, 582 aa)
- IlvH, Acetolactate synthase small subunit (COG0440; EC 2.2.1.6): MB46_RS10220 (WP_044579493.1, 170 aa), MB46_RS10945 (WP_044571755.1, 432 aa)
- IlvC, Ketol-acid reductoisomerase (COG0059; EC 1.1.1.86): MB46_RS10215 (WP_044579489.1, 341 aa)
- IlvD, Dihydroxyacid dehydratase (COG0129; EC 4.2.1.9): MB46_RS10230 (WP_239437076.1, 603 aa), MB46_RS14695 (WP_044574954.1, 631 aa)
- LeuA, Isopropylmalate synthase (COG0119; EC 2.3.3.13): MB46_RS04660 (WP_044571999.1, 580 aa)
- LeuC, 3-isopropylmalate dehydratase large subunit (COG0065; EC 4.2.1.33): MB46_RS09940 (WP_044579615.1, 490 aa)
- LeuD, 3-isopropylmalate dehydratase small subunit (COG0066; EC 4.2.1.33): MB46_RS09935 (WP_044579413.1, 199 aa)
- IlvE, Branched-chain amino acid aminotransferase (COG0115; EC 2.6.1.42): MB46_RS10040 (WP_044579443.1, 370 aa), MB46_RS17035 (WP_058945656.1, 307 aa)
- AspB, Alanine aminotransferase (COG0436; EC 2.6.1.2): MB46_RS04910 (WP_044572081.1, 414 aa), MB46_RS09780 (WP_083508771.1, 399 aa), MB46_RS12505 (WP_044572550.1, 382 aa), MB46_RS12685 (WP_044578237.1, 405 aa), MB46_RS13540 (WP_044576376.1, 410 aa), MB46_RS16525 (WP_044574718.1, 403 aa)
Not found in this genome: TyrB (COG1448)

Pathway or system: Isoleucine, leucine, valine biosynthesis.
